# Homologous recombination - Oceanisphaera profunda
KEGG pathway opf03440
Organism: Oceanisphaera profunda (Prokaryotes > Bacteria > other Gammaproteobacteria > Oceanisphaera)
The steps and any description are KEGG's general ones. This genome's genes are matched to them by orthology.
Class: Genetic Information Processing > Replication and repair

Genes
- CBP31_04900: single-stranded-DNA-specific exonuclease RecJ [K07462; EC 3.1.-.-]
- CBP31_09530: single-stranded DNA-binding protein [K03111]
- CBP31_12625: hypothetical protein [K03111]
- CBP31_07170: DNA replication/repair protein RecF [K03629]
- CBP31_10190: DNA repair protein RecO [K03584]
- CBP31_04490: recombinase RecA [K03553]
- CBP31_07800: DNA polymerase I [K02335; EC 2.7.7.7]
- CBP31_02895: Holliday junction branch migration protein RuvA [K03550]
- CBP31_02890: Holliday junction branch migration DNA helicase RuvB [K03551; EC 5.6.2.4]
- CBP31_02900: crossover junction endodeoxyribonuclease RuvC [K01159; EC 3.1.21.10]
- CBP31_08010: ATP-dependent DNA helicase RecG [K03655; EC 5.6.2.4]
- CBP31_13180: exodeoxyribonuclease V subunit beta [K03582; EC 3.1.11.5]
- CBP31_13185: exodeoxyribonuclease V subunit gamma [K03583; EC 3.1.11.5]
- CBP31_13175: exodeoxyribonuclease V subunit alpha [K03581; EC 3.1.11.5]
- CBP31_03170: DNA polymerase III subunit alpha [K02337; EC 2.7.7.7]
- CBP31_07175: DNA polymerase III subunit beta [K02338; EC 2.7.7.7]
- CBP31_00755: hypothetical protein [K02343; EC 2.7.7.7]
- CBP31_12160: DNA polymerase III subunit delta [K02340; EC 2.7.7.7]
- CBP31_15210: hypothetical protein [K02341; EC 2.7.7.7]
- CBP31_12980: DNA polymerase III subunit epsilon [K02342; EC 2.7.7.7]
- CBP31_13240: DNA polymerase III subunit epsilon [K02342; EC 2.7.7.7]
- CBP31_09910: DNA polymerase III subunit chi [K02339; EC 2.7.7.7]
- CBP31_06460: primosomal protein N' [K04066; EC 5.6.2.4]
- CBP31_02535: hypothetical protein [K02317]
